D-alanine biosynthesis in Pontibacter korlensis

Class: Amino-acid biosynthesis. Proteins placed by automatic annotation (unreviewed entries).

Sub-pathway: D-alanine from L-alanine
Step 1 of 1: alanine racemase (EC 5.1.1.1). Genes: PKOR_04630 (A0A0E3ZCF8), PKOR_18920 (A0A0E3ZGA2)
  L-alanine = D-alanine [RHEA:20249]
